One subsystem of Shewanella_hanedai_NWS_MAG_00004__testmultiplegenomes_RAST_fbamodel_SEED_model (TheMEMOLab/SalmonMicrobialGenomeAtlas_SMGA), a genome-scale metabolic model of Shewanella hanedai: 29 reactions and 20 genes.
The model file names no subsystems; reactions are grouped by the subsystem or pathway that their identifiers have in BiGG, VMH, KEGG or MetaCyc, so a group may be only a fragment of its pathway.

- (R)-3-Hydroxyoctanoyl-[acyl-carrier protein] <=> H2O + (2E)-Octenoyl-[acp] in the cytosol_0. (3R)-3-Hydroxybutanoyl-[acyl-carrier-protein] hydro-lyase (EC 2.3.1.85, 2.3.1.86, 4.2.1.58), encoded by Shewanella_hanedai_NWS_MAG_00004__testmultiplegenomes.RAST.CDS.1807 or Shewanella_hanedai_NWS_MAG_00004__testmultiplegenomes.RAST.CDS.2212.
- (R)-3-Hydroxybutanoyl-[acyl-carrier protein] <=> H2O + But-2-enoyl-[acyl-carrier protein] in the cytosol_0. (3R)-3-Hydroxybutanoyl-[acyl-carrier-protein] hydro-lyase (EC 4.2.1.58), encoded by Shewanella_hanedai_NWS_MAG_00004__testmultiplegenomes.RAST.CDS.1807 or Shewanella_hanedai_NWS_MAG_00004__testmultiplegenomes.RAST.CDS.2212.
- HMA <=> H2O + (2E)-Tetradecenoyl-[acp] in the cytosol_0. (3R)-3-Hydroxypalmitoyl-[acyl-carrier-protein] hydro-lyase (EC 2.3.1.85, 2.3.1.86, 4.2.1.59), encoded by Shewanella_hanedai_NWS_MAG_00004__testmultiplegenomes.RAST.CDS.2212.
- CoA + H+ + hexadecanoyl-acp <=> Palmitoyl-CoA + ACP in the cytosol_0. Acyl carrier protein acetyltransferase, encoded by Shewanella_hanedai_NWS_MAG_00004__testmultiplegenomes.RAST.CDS.1836.
- H+ + Malonyl-CoA + ACP <=> CoA + Malonyl-acyl-carrierprotein- in the cytosol_0. Malonyl CoA acyl carrier protein S malonyltransferase (EC 2.3.1.39, 2.3.1.85, 2.3.1.86), encoded by (Shewanella_hanedai_NWS_MAG_00004__testmultiplegenomes.RAST.CDS.533 or Shewanella_hanedai_NWS_MAG_00004__testmultiplegenomes.RAST.CDS.532 or Shewanella_hanedai_NWS_MAG_00004__testmultiplegenomes.RAST.CDS.1834) or Shewanella_hanedai_NWS_MAG_00004__testmultiplegenomes.RAST.CDS.1836.
- Butyryl-ACP + Malonyl-acyl-carrierprotein- => CO2 + 3-Oxohexanoyl-[acp] + ACP in the cytosol_0. butyryl acyl carrier protein malonyl acyl carrier protein C acyltransferase decarboxylating (EC 2.3.1.179, 2.3.1.180, 2.3.1.41), encoded by Shewanella_hanedai_NWS_MAG_00004__testmultiplegenomes.RAST.CDS.547 or Shewanella_hanedai_NWS_MAG_00004__testmultiplegenomes.RAST.CDS.1833 or Shewanella_hanedai_NWS_MAG_00004__testmultiplegenomes.RAST.CDS.544.
- NADP + D-3-Hydroxyhexanoyl-[acp] <=> NADPH + 3-Oxohexanoyl-[acp] in the cytosol_0. (3R)-3-Hydroxyhexanoyl-[acyl-carrier-protein]:NADP+ oxidoreductase (EC 1.1.1.100, 2.3.1.85, 2.3.1.86), encoded by Shewanella_hanedai_NWS_MAG_00004__testmultiplegenomes.RAST.CDS.546 or Shewanella_hanedai_NWS_MAG_00004__testmultiplegenomes.RAST.CDS.1835.
- Acetyl-CoA + ACP <=> CoA + Acetyl-ACP in the cytosol_0. acetyl-CoA:[acyl-carrier-protein] S-acetyltransferase (EC 2.3.1.179, 2.3.1.180, 2.3.1.38), encoded by Shewanella_hanedai_NWS_MAG_00004__testmultiplegenomes.RAST.CDS.533 or Shewanella_hanedai_NWS_MAG_00004__testmultiplegenomes.RAST.CDS.532 or Shewanella_hanedai_NWS_MAG_00004__testmultiplegenomes.RAST.CDS.1834.
- Malonyl-acyl-carrierprotein- + Acetyl-ACP => CO2 + Acetoacetyl-ACP + ACP in the cytosol_0. Acyl acyl carrier protein malonyl acyl carrier protein C acyltransferase decarboxylating (EC 2.3.1.179, 2.3.1.180, 2.3.1.41), encoded by Shewanella_hanedai_NWS_MAG_00004__testmultiplegenomes.RAST.CDS.547 or Shewanella_hanedai_NWS_MAG_00004__testmultiplegenomes.RAST.CDS.1833 or Shewanella_hanedai_NWS_MAG_00004__testmultiplegenomes.RAST.CDS.544.
- NADP + (R)-3-Hydroxybutanoyl-[acyl-carrier protein] <=> NADPH + Acetoacetyl-ACP in the cytosol_0. (3R)-3-Hydroxybutanoyl-[acyl-carrier protein]:NADP+ oxidoreductase (EC 1.1.1.100, 2.3.1.85, 2.3.1.86), encoded by Shewanella_hanedai_NWS_MAG_00004__testmultiplegenomes.RAST.CDS.546 or Shewanella_hanedai_NWS_MAG_00004__testmultiplegenomes.RAST.CDS.1835.
- H+ + Hexanoyl-ACP + Malonyl-acyl-carrierprotein- => CO2 + 3-oxooctanoyl-acp + ACP in the cytosol_0. hexanoyl acyl carrier protein malonyl acyl carrier protein C acyltransferase decarboxylating (EC 2.3.1.179, 2.3.1.180, 2.3.1.41), encoded by Shewanella_hanedai_NWS_MAG_00004__testmultiplegenomes.RAST.CDS.547 or Shewanella_hanedai_NWS_MAG_00004__testmultiplegenomes.RAST.CDS.1833 or Shewanella_hanedai_NWS_MAG_00004__testmultiplegenomes.RAST.CDS.544.
- NADP + (R)-3-Hydroxyoctanoyl-[acyl-carrier protein] <=> NADPH + H+ + 3-oxooctanoyl-acp in the cytosol_0. (3R)-3-Hydroxyoctanoyl-[acyl-carrier-protein]:NADP+ oxidoreductase (EC 1.1.1.100, 2.3.1.85, 2.3.1.86), encoded by Shewanella_hanedai_NWS_MAG_00004__testmultiplegenomes.RAST.CDS.546 or Shewanella_hanedai_NWS_MAG_00004__testmultiplegenomes.RAST.CDS.1835.
- Acetyl-CoA + Malonyl-acyl-carrierprotein- => CoA + CO2 + Acetoacetyl-ACP in the cytosol_0. FabH (EC 2.3.1.180), encoded by Shewanella_hanedai_NWS_MAG_00004__testmultiplegenomes.RAST.CDS.1837 or Shewanella_hanedai_NWS_MAG_00004__testmultiplegenomes.RAST.CDS.1598 or Shewanella_hanedai_NWS_MAG_00004__testmultiplegenomes.RAST.CDS.516.
- Decanoyl-ACP + Malonyl-acyl-carrierprotein- => CO2 + 3-oxododecanoyl-acp + ACP in the cytosol_0. Decanoyl acyl carrier protein malonyl acyl carrier protein C acyltransferase decarboxylating (EC 2.3.1.179, 2.3.1.180, 2.3.1.41), encoded by Shewanella_hanedai_NWS_MAG_00004__testmultiplegenomes.RAST.CDS.1833 or Shewanella_hanedai_NWS_MAG_00004__testmultiplegenomes.RAST.CDS.544.
- NADP + D-3-Hydroxydodecanoyl-[acp] <=> NADPH + 3-oxododecanoyl-acp in the cytosol_0. (3R)-3-Hydroxydodecanoyl-[acyl-carrier-protein]:NADP+ oxidoreductase (EC 1.1.1.100, 2.3.1.85, 2.3.1.86), encoded by Shewanella_hanedai_NWS_MAG_00004__testmultiplegenomes.RAST.CDS.1835.
- Dodecanoyl-ACP + Malonyl-acyl-carrierprotein- => CO2 + 3-oxotetradecanoyl-acp + ACP in the cytosol_0. dodecanoyl acyl carrier protein malonyl acyl carrier protein C acyltransferase decarboxylating (EC 2.3.1.179, 2.3.1.180, 2.3.1.41), encoded by Shewanella_hanedai_NWS_MAG_00004__testmultiplegenomes.RAST.CDS.1833 or Shewanella_hanedai_NWS_MAG_00004__testmultiplegenomes.RAST.CDS.544.
- NADP + HMA <=> NADPH + 3-oxotetradecanoyl-acp in the cytosol_0. 3R 3 Hydroxytetradecanoyl acyl carrier protein NADP plus oxidoreductase (EC 1.1.1.100, 2.3.1.85, 2.3.1.86), encoded by Shewanella_hanedai_NWS_MAG_00004__testmultiplegenomes.RAST.CDS.1835.
- Myristoyl-ACP + Malonyl-acyl-carrierprotein- => CO2 + 3-oxohexadecanoyl-acp + ACP in the cytosol_0. Tetradecanoyl acyl carrier protein malonyl acyl carrier protein C acyltransferase decarboxylating (EC 2.3.1.179, 2.3.1.180, 2.3.1.41), encoded by Shewanella_hanedai_NWS_MAG_00004__testmultiplegenomes.RAST.CDS.547 or Shewanella_hanedai_NWS_MAG_00004__testmultiplegenomes.RAST.CDS.1833 or Shewanella_hanedai_NWS_MAG_00004__testmultiplegenomes.RAST.CDS.544.
- NADP + R-3-hydroxypalmitoyl-acyl-carrierprotein- <=> NADPH + 3-oxohexadecanoyl-acp in the cytosol_0. (3R)-3-Hydroxypalmitoyl-[acyl-carrier-protein]:NADP+ oxidoreductase (EC 1.1.1.100, 2.3.1.85, 2.3.1.86), encoded by Shewanella_hanedai_NWS_MAG_00004__testmultiplegenomes.RAST.CDS.546 or Shewanella_hanedai_NWS_MAG_00004__testmultiplegenomes.RAST.CDS.1835.
- Octanoyl-ACP + Malonyl-acyl-carrierprotein- => CO2 + 3-oxodecanoyl-acp + ACP in the cytosol_0. Octanoyl acyl carrier protein malonyl acyl carrier protein C acyltransferase decarboxylating (EC 2.3.1.179, 2.3.1.180, 2.3.1.41), encoded by Shewanella_hanedai_NWS_MAG_00004__testmultiplegenomes.RAST.CDS.1833 or Shewanella_hanedai_NWS_MAG_00004__testmultiplegenomes.RAST.CDS.544.
- NADP + (R)-3-Hydroxydecanoyl-[acyl-carrier protein] <=> NADPH + H+ + 3-oxodecanoyl-acp in the cytosol_0. (3R)-3-Hydroxydecanoyl-[acyl-carrier-protein]:NADP+ oxidoreductase (EC 1.1.1.100, 2.3.1.85, 2.3.1.86), encoded by Shewanella_hanedai_NWS_MAG_00004__testmultiplegenomes.RAST.CDS.546 or Shewanella_hanedai_NWS_MAG_00004__testmultiplegenomes.RAST.CDS.1835.
- D-3-Hydroxyhexanoyl-[acp] <=> H2O + (2E)-Hexenoyl-[acp] in the cytosol_0. (3R)-3-Hydroxybutanoyl-[acyl-carrier-protein] hydro-lyase (EC 2.3.1.85, 2.3.1.86, 4.2.1.58), encoded by Shewanella_hanedai_NWS_MAG_00004__testmultiplegenomes.RAST.CDS.1807 or Shewanella_hanedai_NWS_MAG_00004__testmultiplegenomes.RAST.CDS.2212.
- ATP + CoA + Palmitate => PPi + AMP + H+ + Palmitoyl-CoA in the cytosol_0. Palmitate:CoA ligase (AMP-forming) (EC 6.2.1.3), encoded by Shewanella_hanedai_NWS_MAG_00004__testmultiplegenomes.RAST.CDS.1145 or Shewanella_hanedai_NWS_MAG_00004__testmultiplegenomes.RAST.CDS.109 or Shewanella_hanedai_NWS_MAG_00004__testmultiplegenomes.RAST.CDS.1857 or Shewanella_hanedai_NWS_MAG_00004__testmultiplegenomes.RAST.CDS.1772 or Shewanella_hanedai_NWS_MAG_00004__testmultiplegenomes.RAST.CDS.760.
- D-3-Hydroxydodecanoyl-[acp] <=> H2O + (2E)-Dodecenoyl-[acp] in the cytosol_0. (3R)-3-Hydroxybutanoyl-[acyl-carrier-protein] hydro-lyase (EC 2.3.1.85, 2.3.1.86, 4.2.1.58), encoded by Shewanella_hanedai_NWS_MAG_00004__testmultiplegenomes.RAST.CDS.1807 or Shewanella_hanedai_NWS_MAG_00004__testmultiplegenomes.RAST.CDS.2212.
- ATP + Acetyl-CoA + H2CO3 => ADP + Phosphate + H+ + Malonyl-CoA in the cytosol_0. Acetyl-CoA:carbon-dioxide ligase (ADP-forming) (EC 6.4.1.2), encoded by Shewanella_hanedai_NWS_MAG_00004__testmultiplegenomes.RAST.CDS.2617 or Shewanella_hanedai_NWS_MAG_00004__testmultiplegenomes.RAST.CDS.2617.
- R-3-hydroxypalmitoyl-acyl-carrierprotein- <=> H2O + (2E)-Hexadecenoyl-[acp] in the cytosol_0. (3R)-3-Hydroxypalmitoyl-[acyl-carrier-protein] hydro-lyase (EC 2.3.1.85, 2.3.1.86, 4.2.1.61), encoded by Shewanella_hanedai_NWS_MAG_00004__testmultiplegenomes.RAST.CDS.1807 or Shewanella_hanedai_NWS_MAG_00004__testmultiplegenomes.RAST.CDS.2212.
- (R)-3-Hydroxydecanoyl-[acyl-carrier protein] <=> H2O + H+ + (2E)-Decenoyl-[acp] in the cytosol_0. (3R)-3-Hydroxybutanoyl-[acyl-carrier-protein] hydro-lyase (EC 2.3.1.85, 2.3.1.86, 4.2.1.58), encoded by Shewanella_hanedai_NWS_MAG_00004__testmultiplegenomes.RAST.CDS.2212.
- (2E)-Decenoyl-[acp] <=> cis-3-Decenoyl-[acyl-carrier protein] in the cytosol_0. decenoyl-[acyl-carrier-protein] delta2-trans-delta3-cis-isomerase (EC 5.3.3.14), encoded by Shewanella_hanedai_NWS_MAG_00004__testmultiplegenomes.RAST.CDS.2212 or Shewanella_hanedai_NWS_MAG_00004__testmultiplegenomes.RAST.CDS.2212.
- Myristoyl-ACP + NADP => 2 H+ + NADPH + (2E)-Tetradecenoyl-[acp] in the cytosol_0. Tetradecanoyl acyl carrier protein malonyl CoA C acyltransferasedecarboxylating oxoacyl and enoyl reducing and thioester hydrolysing (EC 1.3.1.10, 2.3.1.85), encoded by unknown gene.

Subsystem: Fatty acid biosynthesis